Organism: Medicago truncatula
Source: MapMan bin assignment (PLAZA 5.0)

Adenosine (8):
Medtr8g104280 Medtr3g077320 Medtr0325s0020 Medtr1g056800 Medtr2g099870 Medtr7g066710 Medtr7g056183 Medtr1g100210

N6-methyladenosine reading (8):
Medtr2g005840, Medtr4g123630, Medtr7g085500, Medtr8g088390, Medtr2g063460, Medtr6g032970, Medtr4g005110, Medtr2g032660

N6-methyladenosine demethylation (5):
Medtr1g014720, Medtr1g089865, Medtr2g007060, Medtr2g007120, Medtr7g094250

N6-methylated AMP degradation (2):
Medtr2g022780, Medtr4g131840

MapMan bin: RNA processing > RNA modification > mRNA methylation
Identifier: 16.5.8
Parent bin: RNA processing > RNA modification
Child terms with annotated genes: RNA processing > RNA modification > mRNA methylation > adenosine N6-methylation (8); RNA processing > RNA modification > mRNA methylation > N6-methyladenosine methylation reading (8); RNA processing > RNA modification > mRNA methylation > N6-methyladenosine demethylation (5); RNA processing > RNA modification > mRNA methylation > N6-methylated AMP degradation (2)
